Organism: Aquimarina aggregata. Proteins placed by automatic annotation (unreviewed entries).

Sub-pathway: 2-hydroxy-3-oxobutyl phosphate from D-ribulose 5-phosphate
Step 1 of 1: 3,4-dihydroxy-2-butanone-4-phosphate synthase (EC 4.1.99.12). Genes: ribB (AWE51_13145, A0A162XCB0)
  D-ribulose 5-phosphate = (2S)-2-hydroxy-3-oxobutyl phosphate + formate + H(+) [RHEA:18457]

Sub-pathway: 5-amino-6-(D-ribitylamino)uracil from GTP
Step 2 of 4: diaminohydroxyphosphoribosylaminopyrimidine deaminase (EC 3.5.4.26); 5-amino-6-(5-phosphoribosylamino)uracil reductase (EC 1.1.1.193). Genes: AWE51_20735 (A0A163BV94)
  2,5-diamino-6-hydroxy-4-(5-phosphoribosylamino)-pyrimidine + H2O + H(+) = 5-amino-6-(5-phospho-D-ribosylamino)uracil + NH4(+) [RHEA:21868]
  5-amino-6-(5-phospho-D-ribitylamino)uracil + NADP(+) = 5-amino-6-(5-phospho-D-ribosylamino)uracil + NADPH + H(+) [RHEA:17845]

Sub-pathway: riboflavin from 2-hydroxy-3-oxobutyl phosphate and 5-amino-6-(D-ribitylamino)uracil
Step 1 of 2: 6,7-dimethyl-8-ribityllumazine synthase (EC 2.5.1.78). Genes: ribH (AWE51_18180, A0A162X821)
  (2S)-2-hydroxy-3-oxobutyl phosphate + 5-amino-6-(D-ribitylamino)uracil = 6,7-dimethyl-8-(1-D-ribityl)lumazine + phosphate + 2 H2O + H(+) [RHEA:26152]

Not placed at a step:
Other members. Genes: AWE51_01500 (A0A163C857)

Pathway: riboflavin biosynthesis (cofactor biosynthesis) in Aquimarina aggregata.
